One subsystem of EMBL GEMs Algoriphagus ratkowskyi DSM 22686, a genome-scale metabolic model of Algoriphagus ratkowskyi DSM 22686: 40 reactions and 25 genes.
The model file names no subsystems; reactions are grouped by the subsystem or pathway that their identifiers have in BiGG, VMH, KEGG or MetaCyc, so a group may be only a fragment of its pathway.

- Acetaldehyde [extracellular space] ⇌ Acetaldehyde [cytosol]. Acetaldehyde reversible transport, spontaneous (no gene).
- L-Alanine [extracellular space] + H+ [extracellular space] ⇌ L-Alanine [cytosol] + H+ [cytosol]. L alanine reversible transport via proton symport, encoded by WP_086501904.1 or WP_086502587.1.
- L-Alanine [extracellular space] + Sodium [extracellular space] → L-Alanine [cytosol] + Sodium [cytosol]. Alanine-Sodium symporter, encoded by WP_086501904.1.
- L-Arginine [extracellular space] + H+ [extracellular space] → L-Arginine [cytosol] + H+ [cytosol]. L arganine reversible transport via proton symport, encoded by WP_086498849.1 or WP_086501820.1.
- L-Arginine [extracellular space] ⇌ L-Arginine [cytosol]. ARGtiDF, encoded by WP_086501000.1.
- L-Aspartate [extracellular space] + 2 H+ [extracellular space] → L-Aspartate [cytosol] + 2 H+ [cytosol]. Aspartate transport via proton symport (2 H), encoded by WP_086500634.1.
- Benzoate [extracellular space] ⇌ Benzoate [cytosol]. Benzoate transport (diffusion), spontaneous (no gene).
- Choline [extracellular space] + H+ [extracellular space] ⇌ Choline [cytosol] + H+ [cytosol]. Choline transport via proton symport, no gene assigned.
- CO2 [extracellular space] ⇌ CO2 [cytosol]. CO2 transporter via diffusion, spontaneous (no gene).
- Deoxycytidine [extracellular space] + H+ [extracellular space] → Deoxycytidine [cytosol] + H+ [cytosol]. Deoxycytidine transport in via proton symport, encoded by WP_086502358.1.
- Ethanolamine [extracellular space] ⇌ Ethanolamine [cytosol]. Ethanolamine transport via diffusion  extracellular, no gene assigned.
- L-Fucose [extracellular space] + H+ [extracellular space] ⇌ L-Fucose [cytosol] + H+ [cytosol]. L-fucose transport via proton symport, encoded by WP_086502543.1.
- Fumarate [extracellular space] + 2 H+ [extracellular space] → Fumarate [cytosol] + 2 H+ [cytosol]. Fumarate transport via proton symport (2 H), encoded by WP_086500634.1.
- D-Glucose [extracellular space] + H+ [extracellular space] → D-Glucose [cytosol] + H+ [cytosol]. D-glucose transport in via proton symport, encoded by WP_086503178.1.
- D-Glyceraldehyde [extracellular space] ⇌ D-Glyceraldehyde [cytosol]. Glyceraldehyde facilitated diffusion, encoded by WP_086499125.1.
- Glycolate [extracellular space] + H+ [extracellular space] ⇌ Glycolate [cytosol] + H+ [cytosol]. Glycolate transport via proton symport, reversible, no gene assigned.
- Glycerol [cytosol] ⇌ Glycerol [extracellular space]. Glycerol transport via channel, encoded by WP_086499125.1.
- Glycine [extracellular space] + H+ [extracellular space] ⇌ Glycine [cytosol] + H+ [cytosol]. Glycine reversible transport via proton symport, encoded by WP_086501904.1.
- H2O [extracellular space] ⇌ H2O [cytosol]. H2O transport via diffusion, spontaneous (no gene).
- Hydrogen sulfide [extracellular space] ⇌ Hydrogen sulfide [cytosol]. H2St, spontaneous (no gene).
- H+ [extracellular space] + L-Idonate [extracellular space] ⇌ H+ [cytosol] + L-Idonate [cytosol]. L-idonate transport via proton symport, reversible (EC 3.6.3), encoded by WP_086502097.1.
- H+ [extracellular space] + Potassium [extracellular space] → H+ [cytosol] + Potassium [cytosol]. Potassium reversible transport  via proton symport, encoded by WP_086499218.1 or WP_086500819.1 or WP_086501527.1.
- H+ [extracellular space] + Lactose [extracellular space] ⇌ H+ [cytosol] + Lactose [cytosol]. Lactose transport via proton symport, no gene assigned.
- L-Lysine [extracellular space] ⇌ L-Lysine [cytosol]. LYStiDF, encoded by WP_086501000.1.
- 2 H+ [extracellular space] + L-Malate [extracellular space] → 2 H+ [cytosol] + L-Malate [cytosol]. Malate transport via proton symport (2 H), encoded by WP_086500634.1.
- Sodium [cytosol] + H+ [extracellular space] → H+ [cytosol] + Sodium [extracellular space]. Sodium proton antiporter  HNA is 11, encoded by WP_086498863.1 or WP_086501052.1 or WP_086501165.1 or WP_086501741.1.
- Ammonium [extracellular space] ⇌ Ammonium [cytosol]. Ammonia reversible transport, encoded by WP_086499540.1 (can also be spontaneous).
- Nitric oxide [extracellular space] ⇌ Nitric oxide [cytosol]. NO transport (diffusion), no gene assigned.
- O2 [extracellular space] ⇌ O2 [cytosol]. O2 transport  diffusion, spontaneous (no gene).
- H+ [extracellular space] + Phosphate [extracellular space] ⇌ H+ [cytosol] + Phosphate [cytosol]. Phosphate reversible transport via symport, encoded by WP_086501415.1.
- H+ [extracellular space] + L-Proline [extracellular space] ⇌ H+ [cytosol] + L-Proline [cytosol]. L proline reversible transport via proton symport, encoded by WP_086501759.1.
- Sodium [extracellular space] + L-Proline [extracellular space] → Sodium [cytosol] + L-Proline [cytosol]. Na+/Proline-L symporter, encoded by WP_086499557.1 or WP_086501759.1 or WP_086502630.1.
- 2 Sodium [extracellular space] + Sulfate [extracellular space] → 2 Sodium [cytosol] + Sulfate [cytosol]. SO4t4 2, encoded by WP_086502216.1.
- Spermidine [cytosol] + H+ [extracellular space] → H+ [cytosol] + Spermidine [extracellular space]. Spermidine transport out via proton antiport, encoded by WP_086498845.1.
- 2 H+ [extracellular space] + Succinate [extracellular space] → 2 H+ [cytosol] + Succinate [cytosol]. Succinate transport via proton symport (2 H), encoded by WP_086500634.1.
- H+ [extracellular space] + Thiamin [extracellular space] → H+ [cytosol] + Thiamin [cytosol]. Thiamine transport in via proton symport, no gene assigned.
- Urea [extracellular space] ⇌ Urea [cytosol]. Urea transport via facilitate diffusion, encoded by WP_086499125.1.
- H+ [extracellular space] + Uridine [extracellular space] → H+ [cytosol] + Uridine [cytosol]. Uridine transport in via proton symport, encoded by WP_086502358.1.
- Ornithine [extracellular space] ⇌ Ornithine [cytosol]. Ornithine transport via diffusion, encoded by WP_086501000.1.
- Ornithine [cytosol] + Putrescine [extracellular space] ⇌ Putrescine [cytosol] + Ornithine [extracellular space]. Putrescine/ornithine antiporter, encoded by WP_086501000.1.

Subsystem: Transport, extracellular